Phenylacetate degradation in Haloechinothrix aidingensis

Class: Aromatic compound metabolism. Proteins placed by automatic annotation (unreviewed entries).

Member: phenylacetate--CoA ligase (EC 6.2.1.30). Genes: paaF (H0B56_14010, A0A838ABP9)
  2-phenylacetate + ATP + CoA = phenylacetyl-CoA + AMP + diphosphate [RHEA:20956]
